A KEGG organism pathway
Organism: Oreochromis niloticus (Nile tilapia) (Eukaryotes > Animals > Fishes > other Teleostei)
The steps and any description are KEGG's general ones. This genome's genes are matched to them by orthology.

[Interactions and regulation (reference wiring, genes placed by orthology)]
L-Glutamate is linked to grm1b group (grm1b, grm1a, grm5a, grm5b), grm2a group (grm2a, grm2b, grm3, grm6b, grm6a, grm7, grm8b, grm8a, 100700221 [GRM4], 100701884 [GRM4], 100700254 [GRM7]), grin3a group (grin3a, grin3bb, grin1a, grin1b, grin2aa, grin2ba, grin2bb, grin2ca, grin2db, grin2da, 100692877 [GRIN3B], 100696649 [GRIN2C]), gria1a group (gria1a, gria2b, glur2a, gria4b, gria4a, 100694014 [GRIA1], 100695922 [GRIA3], 100697557 [GRIA3]), grik1a group (grik1a, grik2, grik3, grik4, grik5, 100705871 [GRIK1], 100702227 [GRIK2], 100704734 [GRIK5]) and slc1a1 group (slc1a1, slc1a2b, slc1a9, slc1a3a, slc1a6, slc1a8a, slc1a7b, slc1a8b, slc1a7a, 100700566 [SLC1A1], 100701129 [SLC1A1], 100708032 [SLC1A1], 100709518 [SLC1A1], 100698156 [SLC1A2], 100708927 [SLC1A3]) (relation type not given).
grm1b group activates 100697949 [GNAQ]/100706405 [GNAQ] and gnas/100710082 [GNAS].
100697949 [GNAQ]/100706405 [GNAQ] activates plcb1l group (plcb1l, plcb3, plcb4b, plcb2, 100689896 [PLCB]).
plcb1l group is linked to prkcab group (prkcab, prkcaa, prkcbb, prkcg, 100703205 [PRKCB]) via Diacylglycerol.
gnas/100710082 [GNAS] activates adcy1a group (adcy1a, adcy2b, adcy2a, adcy3b, adcy3a, adcy5, adcy6b, adcy6a, adcy7, adcy8, adcy9b, adcy9a, 100706434 [ADCY1], 100693919 [ADCY2], 100705805 [ADCY8], si:dkey-206f10.1).
adcy1a group is linked to prkacbb group (prkacbb, prkacaa, prkacab, prkacba) via 3',5'-Cyclic AMP.
grm2a group activates gnb5a group (gnb5a, gnb5b, gnai3, gnai1, gnai2b, gnao1b, gnb1a, gnb1b, gnb2, gnb3a, gnb3b, gng3, gng4, gng5, gng7, btc, gngt1, gngt2b, gng13a, gng13b, gng2, gng12a, gng12b, gnb4, gng8, 100695013 [GNAI], 100696596 [GNAI], 100693875 [GNAO], 100689978 [GNG5], si:dkey-204f11.64, 100711863 [GNG12]).
gnb5a group inhibits adcy2b group (adcy1a, adcy2b, adcy2a, adcy3b, adcy3a, adcy5, adcy6b, adcy6a, adcy7, adcy8, adcy9b, adcy9a, gabrr2a, gabrr3a, 100706434 [ADCY1], 100693919 [ADCY2], 100705805 [ADCY8], si:dkey-206f10.1, 100534513 [GABRR], 100693476 [GABRR], 100708037 [GABRR]).
Calcium cation/Sodium cation is linked to grin3a group (relation type not given).
Sodium cation is linked to gria1a group (relation type not given).
L-Adrenaline/L-Noradrenaline is linked to adra1d group (adra1d, adra1b, adra1aa, adra1ab, 100692486 [ADRA1B], 100705829 [ADRA1A]), adrb1/adrb2a/100711747 [ADRB2], adra2a group (adra2a, adra2b, adra2c, adra2db, 100701604 [ADRA2A], 100712311 [ADRA2C]) and slc6a2 (relation type not given).
adra1d group activates gna11b group (gna11b, 100710383 [GNA11], 100697949 [GNAQ], 100706405 [GNAQ]).
gna11b group activates plcb1l group.
adra2a group activates gnb5a group.
gnb5a group inhibits adcy1a group.
adrb1/adrb2a/100711747 [ADRB2] activates gnas/100710082 [GNAS].
L-Adrenaline/L-Noradrenaline is linked to slc18a2/slc18a1 (relation type not given).
Sodium cation/Calcium cation is linked to grik1a group (relation type not given).
L-Glutamate is linked to slc17a6a group (slc17a6a, slc17a7a, slc17a6b, slc17a8, 100692232 [SLC17A6_7_8]) (relation type not given).
Histamine is linked to hrh1, hrh2b/hrh2a and hrh3/100712525 [HRH3] (relation type not given).
hrh3/100712525 [HRH3] activates gnb5a group.
hrh2b/hrh2a activates gnas/100710082 [GNAS].
hrh1 activates gna11b group.
Histamine is linked to slc18a2/slc18a1 (relation type not given).
4-Aminobutanoate is linked to gabbr1a group (gabbr1a, gabbr2, gabbr1b, 102080921 [GABBR], 109204139 [GABBR]), gabrr2a group (gabrr2a, gabrr3a, gabra6b, gabra5, gabra3, gabra2b, gabra4, gabra6a, gabra1, gabrb3, gabrb2b, gabrb2a, gabrd, gabrg1, gabrg3, gabrg2, gabrzb, gabrp, gabrb4, 100534513 [GABRR], 100693476 [GABRR], 100708037 [GABRR], 100689998 [GABRA], 100692868 [GABRB], 100689728 [GABRG]) and slc6a1b group (slc6a1b, slc6a1l, slc6a1a, slc6a11b, slc6a22.2, slc6a13, 100699331 [SLC6A12], 100699865 [SLC6A12], 100700618 [SLC6A12], 100702900 [SLC6A12], 100704862 [SLC6A12], 106096432 [SLC6A12], 100694310 [SLC6A13], 100699061 [SLC6A13], 100701911 [SLC6A13], 100706029 [SLC6A13], 100707806 [SLC6A13]) (relation type not given).
gabbr1a group activates gnb5a group.
Glycine is linked to glra1 group (glra1, glrbb, glra3, 100694359 [GLRB]) and slc6a9/slc6a5 (relation type not given).
Cl- is linked to glra1 group (relation type not given).
4-Aminobutanoate is linked to slc32a1/100691355 [SLC32A]/100710051 [SLC32A] (relation type not given).
ATP/ADP/UTP is linked to p2ry1 group (p2ry1, p2ry2.1, p2ry4, p2ry6, 100692053 [P2RY1], 100699892 [P2RY1], 100710012 [P2RY1], 100710277 [P2RY1], 100710318 [P2RY1], 100710537 [P2RY1], 100710807 [P2RY1], 106097765 [P2RY1], 109196255 [P2RY1], si:dkey-78k11.9, 112847337 [P2RY1], 100698181 [P2RY4], 102079892 [P2RY4], 112842169 [P2RY4]) (relation type not given).
p2ry1 group activates gna11b group.
Acetylcholine is linked to chrm3a group (chrm3a, chrm3b, chrm5a, chrm5b), chrm2a group (chrm2a, chrm4b, chrm4a, 100534567 [CHRM2]) and chrna3 group (chrna3, chrna4b, chrna7a, chrna11, chrnb2, chrnb4, chrna6, 100692136 [CHRNA7], 100696880 [CHRNA7], 100699483 [CHRNA7], 100705513 [CHRNA7], 100696351 [CHRNB2], 100700288 [CHRNB2], 100696615 [CHRNA6]) (relation type not given).
chrm2a group activates gnb5a group.
chrm3a group activates gna11b group.
Glycine is linked to slc32a1/100691355 [SLC32A]/100710051 [SLC32A] (relation type not given).
ADP/UDP-glucose is linked to p2ry13 group (p2ry13, p2ry12, 100697383 [P2RY14], 100699267 [P2RY14], 100699935 [P2RY14], 100702106 [P2RY14], 102076535 [P2RY14], 102076579 [P2RY14], 102076659 [P2RY14], 102078911 [P2RY14], 102079012 [P2RY14], 102079319 [P2RY14], 102080041 [P2RY14], 102080206 [P2RY14], 102080309 [P2RY14], 102080330 [P2RY14], 102080503 [P2RY14], 102080595 [P2RY14], 102080687 [P2RY14], 102080867 [P2RY14], 102080969 [P2RY14], 102081136 [P2RY14], 106097128 [P2RY14], 106097434 [P2RY14], 109196862 [P2RY14], 109196873 [P2RY14], 109199707 [P2RY14], 109200173 [P2RY14], 112846535 [P2RY14], 112846544 [P2RY14]) (relation type not given).
p2ry13 group activates gnb5a group.
ATP is linked to p2rx2 group (p2rx2, p2rx1, p2rx3a, p2rx3b, p2rx4b, p2rx5, 100706726 [P2RX5], 100709486 [P2RX5], 109194374 [P2RX5]) (relation type not given).
ATP is linked to adora1b group (adora1b, 100691101 [ADORA1], 100697719 [ADORA1], 100698466 [ADORA1], 100703648 [ADORA1], 100705788 [ADORA1], 102078222 [ADORA3]) (relation type not given).
adora1b group activates gnas/100710082 [GNAS].
Adenosine is linked to adora2aa/adora2ab/adora2b (relation type not given).
adora2aa/adora2ab/adora2b activates gnb5a group.
Sodium cation/Calcium cation is linked to p2rx2 group (relation type not given).
ache/102080527 [ACHE] is linked to chata/chatb via Choline.
chata/chatb is linked to slc18a3a/slc18a3b via Acetylcholine.
Sodium cation/Calcium cation is linked to chrna3 group (relation type not given).
pomc/100706564 [POMC]/100708840 [POMC] activates mc4r.
mc4r activates gnas/100710082 [GNAS].
ATP is linked to slc17a9b/100697118 [SLC17A9] (relation type not given).
Dopamine is linked to drd1b/drd1a/100693716 [DRD1], drd5a/100690386 [DRD5]/100705974 [DRD5], drd2a group (drd2a, drd2l, drd3, drd4b, drd4-rs, drd4a, 112847366 [DRD2]) and slc6a3 (relation type not given).
drd1b/drd1a/100693716 [DRD1] activates 100697949 [GNAQ]/100706405 [GNAQ].
drd2a group activates gnb5a group.
gnb5a group inhibits adcy5.
drd5a/100690386 [DRD5]/100705974 [DRD5] activates gnal group (gnal, gnas, 100709658 [GNAL], 100710082 [GNAS]).
gnal group activates adcy5.
adcy5 is linked to prkacbb group via 3',5'-Cyclic AMP.
Dopamine is linked to slc18a2/slc18a1 (relation type not given).
agrp/asip2b inhibits mc4r.
pomc/100706564 [POMC]/100708840 [POMC] activates ogfrl1 group (ogfrl1, ogfr, oprd1b, oprd1a, oprk1, oprl1, oprm1, 106098040 [OGFR], 100711263 [OPRK1]).
ogfrl1 group activates gnb5a group.
pdyn activates ogfrl1 group.
penk activates ogfrl1 group.
pnoca/pnocb activates ogfrl1 group.
tac1 activates tacr1a.
tacr1a activates gna11b group.
Serotonin is linked to htr2aa/htr2cl1/htr2b, htr4 group (htr4, htr6, htr7c, htr7, 100695334 [HTR4], si:dkey-247m21.3), htr1fa group (htr1fa, htr1b, htr1ab, htr1aa, htr1d, htr5ab), htr3b group (htr3b, htr3a, 100690895 [HTR3], 100691160 [HTR3], 100691431 [HTR3], 100691968 [HTR3], 100696902 [HTR3], 100697798 [HTR3], 100697977 [HTR3], 100698064 [HTR3], 100698248 [HTR3], 100698779 [HTR3], 100703248 [HTR3], 100709573 [HTR3], 100709845 [HTR3], 100710112 [HTR3], 102076962 [HTR3], 102078059 [HTR3], 106097717 [HTR3], 109194741 [HTR3], 109194823 [HTR3], 109194860 [HTR3], 109201767 [HTR3], 109203134 [HTR3]) and slc6a4b/slc6a4a (relation type not given).
htr1fa group activates gnb5a group.
htr4 group activates gnas/100710082 [GNAS].
htr2aa/htr2cl1/htr2b activates gna11b group.
tac1 activates tacr2.
tacr2 activates gna11b group.
tac3a activates tacr3a/tacr3l.
tacr3a/tacr3l activates gna11b group.
Sodium cation is linked to htr3b group (relation type not given).
Serotonin is linked to slc18a2/slc18a1 (relation type not given).

[Genes]
chrm3a (100534440): cholinergic receptor, muscarinic 3a [K04131]
chrm2a (100534441): muscarinic acetylcholine receptor M2a [K04130]
chrm5a (100534442): muscarinic acetylcholine receptor M5a [K04133]
chrm5b (100534444): muscarinic acetylcholine receptor M5 [K04133]
grin2aa (100534510): glutamate receptor ionotropic, NMDA 2A isoform X1 [K05209]
gabra6b (100534512): gamma-aminobutyric acid receptor subunit alpha-6 [K05175]
100534513: gamma-aminobutyric acid receptor subunit rho [K05190]
drd2a (100534521): D(2) dopamine receptor [K04145]
gria2b (100534557): glutamate receptor 2 precursor [K05198]
100534567: muscarinic acetylcholine receptor M2 [K04130]
grin1a (100534577): glutamate receptor ionotropic, NMDA 1 [K05208]
glur2a (100534587): glutamate receptor subunit 2A precursor [K05198]
100689728: gamma-aminobutyric acid receptor subunit gamma [K05186]
100689896: 1-phosphatidylinositol 4,5-bisphosphate phosphodiesterase beta-1 [K05858; EC 3.1.4.11]
htr1fa (100689928): 5-hydroxytryptamine receptor 1F [K04153]
100689978: guanine nucleotide-binding protein G(I)/G(S)/G(O) subunit gamma-5 [K04542]
100689998: gamma-aminobutyric acid receptor subunit alpha [K05175]
slc6a1b (100690061): sodium- and chloride-dependent GABA transporter 1 [K05034]
gria4b (100690133): glutamate receptor 4 [K05200]
grin1b (100690173): glutamate receptor ionotropic, NMDA 1 [K05208]
chata (100690211): choline O-acetyltransferase [K00623; EC 2.3.1.6]
100690386: dopamine receptor D5 [K05840]
glra3 (100690411): glycine receptor alpha-3 [K05195]
100690895: 5-hydroxytryptamine receptor 3 [K04819]
grik2 (100691032): glutamate receptor ionotropic, kainate 2 isoform X1 [K05202]
100691101: adenosine receptor A1 [K04265]
chrna7a (100691116): nicotinic acetylcholine receptor alpha-7 [K04809]
100691160: 5-hydroxytryptamine receptor 3 [K04819]
gnb4 (100691167): guanine nucleotide-binding protein subunit beta-4 isoform X2 [K04538]
slc17a6a (100691177): vesicular glutamate transporter 2 [K12302]
gnb3a (100691200): guanine nucleotide-binding protein G(I)/G(S)/G(T) subunit beta-3 [K07825]
adra2c (100691231): alpha-2C adrenergic receptor [K04140]
htr4 (100691272): 5-hydroxytryptamine receptor 4 [K04160]
agrp (100691312): agouti-related protein isoform X1 [K05231]
100691355: vesicular inhibitory amino acid transporter [K15015]
grik5 (100691383): glutamate receptor ionotropic, kainate 5 isoform X1 [K05205]
chrm4b (100691419): muscarinic acetylcholine receptor M4 [K04132]
100691431: 5-hydroxytryptamine receptor 3 [K04819]
slc1a6 (100691601): excitatory amino acid transporter 1 [K05617]
grin3a (100691717): glutamate receptor ionotropic, NMDA 3A [K05213]
100691968: 5-hydroxytryptamine receptor 3 [K04819]
100691998: high affinity choline transporter 1 [K14387]
gnb2 (100692028): guanine nucleotide-binding protein G(I)/G(S)/G(T) subunit beta-2 [K04537]
100692053: P2Y purinoceptor 1 [K04270]
100692075: high-affinity choline transporter 1 [K14387]
100692136: nicotinic acetylcholine receptor alpha-7 [K04809]
100692232: vesicular glutamate transporter 1 isoform X1 [K12302]
100692486: adrenergic receptor alpha-1B [K04136]
100692868: gamma-aminobutyric acid receptor subunit beta [K05181]
100692877: glutamate receptor ionotropic, NMDA 3B [K05214]
p2ry12 (100692921): P2Y purinoceptor 12 [K04298]
gabrr2a (100692942): gamma-aminobutyric acid receptor subunit rho [K05190]
drd1b (100693077): dopamine receptor D1 [K04144]
slc32a1 (100693191): vesicular inhibitory amino acid transporter [K15015]
p2ry13 (100693192): P2Y purinoceptor 13 [K08388]
drd4b (100693279): dopamine receptor D4 [K04147]
100693476: gamma-aminobutyric acid receptor subunit rho [K05190]
tac1 (100693586): protachykinin-1 isoform X1 [K05239]
100693716: dopamine receptor D1 [K04144]
gnb5a (100693864): guanine nucleotide-binding protein subunit beta-5 [K04539]
100693875: guanine nucleotide-binding protein G(o) subunit alpha isoform X2 [K04534]
slc17a7a (100693903): vesicular glutamate transporter 1 isoform X2 [K12302]
tacr2 (100693904): substance-K receptor [K04223]
slc6a9 (100693910): sodium- and chloride-dependent glycine transporter 1 isoform X2 [K05038]
100693919: adenylate cyclase type 2 [K08042; EC 4.6.1.1]
100694014: glutamate receptor 1 [K05197]
htr3b (100694268): 5-hydroxytryptamine receptor 3B isoform X2 [K04819]
100694310: sodium- and chloride-dependent GABA transporter 2 isoform X1 [K05046]
100694359: glycine receptor beta [K05196]
htr3a (100694536): 5-hydroxytryptamine receptor 3 [K04819]
grin2ba (100694586): glutamate receptor ionotropic, NMDA 2B [K05210]
adra2b (100694621): adrenergic receptor alpha-2B [K04139]
tacr3a (100694807): tachykinin receptor 3a [K04224]
gabrzb (100694824): gamma-aminobutyric acid receptor subunit pi [K05189]
100695013: guanine nucleotide-binding protein G(i) subunit alpha-2 [K04630]
p2rx3a (100695029): P2X purinoceptor 3 [K05217]
grm2a (100695110): metabotropic glutamate receptor 2 [K04605]
oprd1b (100695156): delta-type opioid receptor [K04213]
100695334: 5-hydroxytryptamine receptor 4 [K04160]
gabbr1a (100695498): gamma-aminobutyric acid type B receptor [K04615]
gng2 (100695642): guanine nucleotide-binding protein G(I)/G(S)/G(O) subunit gamma-2 [K07826]
gabbr2 (100695736): gamma-aminobutyric acid type B receptor subunit 2 [K04615]
gnb3b (100695768): guanine nucleotide-binding protein G(I)/G(S)/G(T) subunit beta-3 [K07825]
oprl1 (100695832): nociceptin receptor [K04216]
100695922: glutamate receptor 3 [K05199]
mc4r (100695984): melanocortin 4 receptor [K04202]
gng4 (100696068): guanine nucleotide-binding protein G(I)/G(S)/G(O) subunit gamma-4 [K04541]
chrna11 (100696293): nicotinic acetylcholine receptor alpha-7 [K04809]
100696351: nicotinic acetylcholine receptor beta-2 [K04813]
gng13a (100696482): guanine nucleotide-binding protein G(I)/G(S)/G(O) subunit gamma-13 [K04547]
slc1a8a (100696556): excitatory amino acid transporter 5 [K05618]
100696596: guanine nucleotide-binding protein G(i) subunit alpha-1 isoform X1 [K04630]
100696615: nicotinic acetylcholine receptor alpha-6 [K04808]
100696649: glutamate receptor ionotropic, NMDA 2C [K05211]
chrnb4 (100696671): nicotinic acetylcholine receptor beta-4 [K04815]
gabrb3 (100696792): gamma-aminobutyric acid receptor subunit beta-3 isoform X4 [K05181]
100696880: nicotinic acetylcholine receptor alpha-7 [K04809]
100696902: 5-hydroxytryptamine receptor 3 [K04819]
gabra5 (100697058): gamma-aminobutyric acid receptor subunit alpha [K05175]
100697118: solute carrier family 17 member 9-like isoform X1 [K12303]
htr1b (100697180): 5-hydroxytryptamine receptor 1E [K04153]
oprd1a (100697329): delta-type opioid receptor [K04213]
100697383: P2Y purinoceptor 14 [K04299]
hrh1 (100697457): histamine H1 receptor [K04149]
grm1b (100697502): metabotropic glutamate receptor 1 isoform X3 [K04603]
100697557: glutamate receptor 3 [K05199]
100697719: adenosine receptor A1 [K04265]
100697798: 5-hydroxytryptamine receptor 3 [K04819]
glra1 (100697877): glycine receptor subunit alpha-1 isoform X2 [K05193]
ache (100697913): acetylcholinesterase [K01049; EC 3.1.1.7]
100697949: guanine nucleotide-binding protein G(q) subunit alpha [K04634]
100697977: 5-hydroxytryptamine receptor 3 [K04819]
slc6a11b (100697987): sodium- and chloride-dependent GABA transporter 3 [K05044]
100698064: 5-hydroxytryptamine receptor 3 [K04819]
p2ry2.1 (100698125): P2Y purinoceptor 2 [K04269]
slc1a7b (100698133): excitatory amino acid transporter 5 [K05618]
100698156: excitatory amino acid transporter 2 isoform X1 [K05613]
100698181: P2Y purinoceptor 4 [K04271]
btc (100698239): guanine nucleotide-binding protein G(I)/G(S)/G(O) subunit gamma-10 isoform X2 [K04545]
100698248: 5-hydroxytryptamine receptor 3 [K04819]
plcb1l (100698389): 1-phosphatidylinositol 4,5-bisphosphate phosphodiesterase beta-1 [K05858; EC 3.1.4.11]
adora1b (100698410): adenosine receptor A1 [K04265]
100698466: adenosine receptor A1 [K04265]
gabra3 (100698500): gamma-aminobutyric acid receptor subunit alpha [K05175]
pdyn (100698517): proenkephalin-B [K15840]
prkcab (100698523): protein kinase C alpha type isoform X2 [K02677; EC 2.7.11.13]
gabbr1b (100698540): gamma-aminobutyric acid type B receptor subunit 1 isoform X2 [K04615]
adcy5 (100698700): adenylate cyclase type 5 isoform X1 [K08045; EC 4.6.1.1]
slc1a3a (100698754): excitatory amino acid transporter 1 [K05614]
gabrb4 (100698769): gamma-aminobutyric acid receptor subunit theta [K05192]
tacr3l (100698774): tachykinin receptor 3-like [K04224]
100698779: 5-hydroxytryptamine receptor 3 [K04819]
pnoca (100698807): prepronociceptin [K25696]
p2ry6 (100698927): P2Y purinoceptor 6 isoform X2 [K04272]
gng12a (100698985): guanine nucleotide-binding protein G(I)/G(S)/G(O) subunit gamma-12 [K04347]
grm6b (100699011): metabotropic glutamate receptor 6 isoform X1 [K04608]
grik1a (100699029): glutamate receptor, ionotropic kainate 1 [K05201]
100699061: sodium- and chloride-dependent GABA transporter 2 isoform X1 [K05046]
gabra2b (100699144): gamma-aminobutyric acid receptor subunit alpha-2 isoform X2 [K05175]
grin2db (100699220): glutamate receptor ionotropic, NMDA 2D [K05212]
100699267: P2Y purinoceptor 14 [K04299]
100699331: sodium- and chloride-dependent GABA transporter 2 isoform X1 [K05045]
gnb1a (100699333): guanine nucleotide-binding protein G(I)/G(S)/G(T) subunit beta-1 [K04536]
gabra4 (100699411): gamma-aminobutyric acid receptor subunit alpha-4 [K05175]
chrm4a (100699420): muscarinic acetylcholine receptor M4 [K04132]
100699483: nicotinic acetylcholine receptor alpha-7 [K04809]
htr2aa (100699488): 5-hydroxytryptamine receptor 2A [K04157]
prkcg (100699493): protein kinase C alpha type [K19663; EC 2.7.11.13]
p2ry1 (100699508): P2Y purinoceptor 1 [K04270]
grik4 (100699675): glutamate receptor ionotropic, kainate 4 isoform X1 [K05204]
slc18a2 (100699691): synaptic vesicular amine transporter [K08155]
100699865: sodium- and chloride-dependent GABA transporter 2 [K05045]
prkcaa (100699878): protein kinase C alpha type isoform X1 [K02677; EC 2.7.11.13]
100699892: P2Y purinoceptor 1 [K04270]
100699935: P2Y purinoceptor 14 [K04299]
prkacbb (100699977): cAMP-dependent protein kinase catalytic subunit beta isoform X2 [K04345; EC 2.7.11.11]
chrna6 (100700017): nicotinic acetylcholine receptor alpha-6 [K04808]
grm5a (100700102): metabotropic glutamate receptor 5 [K04604]
100700221: metabotropic glutamate receptor 4 [K04607]
100700254: metabotropic glutamate receptor 7 [K04609]
100700288: nicotinic acetylcholine receptor beta-2 [K04813]
slc6a2 (100700329): sodium-dependent noradrenaline transporter [K05035]
100700364: high-affinity choline transporter 1 [K14387]
prkacaa (100700452): cAMP-dependent protein kinase catalytic subunit alpha isoform X3 [K04345; EC 2.7.11.11]
100700566: excitatory amino acid transporter 3 [K05612]
100700618: sodium- and chloride-dependent GABA transporter 2 isoform X1 [K05045]
100700639: high-affinity choline transporter 1-like [K14387]
hrh2b (100700659): histamine receptor H2 [K04150]
gng12b (100700730): guanine nucleotide-binding protein G(I)/G(S)/G(O) subunit gamma-12 [K04347]
p2rx4b (100700744): P2X purinoceptor 4 [K05218]
chatb (100700808): choline O-acetyltransferase [K00623; EC 2.3.1.6]
chrm3b (100700872): muscarinic acetylcholine receptor M3 [K04131]
gabrg1 (100700957): gamma-aminobutyric acid receptor subunit gamma [K05186]
drd3 (100700994): D(3) dopamine receptor isoform X1 [K04146]
si:dkey-204f11.64 (100701095): guanine nucleotide-binding protein G(I)/G(S)/G(O) subunit gamma-5 [K04542]
100701129: excitatory amino acid transporter 3 isoform X1 [K05612]
adora2aa (100701288): adenosine receptor A2a [K04266]
slc17a9b (100701338): solute carrier family 17 member 9 [K12303]
ogfrl1 (100701482): opioid growth factor receptor-like protein 1 [K27951]
grm8b (100701565): metabotropic glutamate receptor 8 isoform X3 [K04610]
100701604: adrenergic receptor alpha-2A [K04138]
grm1a (100701745): metabotropic glutamate receptor 1 isoform X1 [K04603]
100701884: metabotropic glutamate receptor 4 [K04607]
slc1a8b (100701901): excitatory amino acid transporter 5 [K05618]
100701911: sodium- and chloride-dependent GABA transporter 2 [K05046]
p2rx3b (100701958): P2X purinoceptor 3 [K05217]
gnb5b (100702054): LOW QUALITY PROTEIN: guanine nucleotide-binding protein subunit beta-5b [K04539]
100702106: P2Y purinoceptor 14 [K04299]
100702227: glutamate receptor, ionotropic kainate 2 [K05202]
100702384: high-affinity choline transporter 1 [K14387]
adcy6b (100702460): adenylate cyclase type 6 [K08046; EC 4.6.1.1]
grm6a (100702581): metabotropic glutamate receptor 6 [K04608]
prkacab (100702736): cAMP-dependent protein kinase catalytic subunit alpha [K04345; EC 2.7.11.11]
adcy1a (100702846): adenylate cyclase type 1 isoform X1 [K08041; EC 4.6.1.1]
100702900: solute carrier family 6 (neurotransmitter transporter, betaine/GABA) member 12 [K05045]
grik3 (100702914): glutamate receptor ionotropic, kainate 3 isoform X1 [K05203]
adora2b (100703029): adenosine receptor A2b [K04267]
100703205: protein kinase C beta type isoform X1 [K19662; EC 2.7.11.13]
100703248: 5-hydroxytryptamine receptor 3 [K04819]
tacr1a (100703444): tachykinin receptor 1 [K04222]
slc18a1 (100703472): chromaffin granule amine transporter [K08155]
adcy7 (100703488): adenylate cyclase type 7 isoform X1 [K08047; EC 4.6.1.1]
gnai3 (100703527): guanine nucleotide-binding protein G(k) subunit alpha isoform X1 [K04630]
chrna4b (100703627): nicotinic acetylcholine receptor alpha-4 [K04806]
100703648: adenosine receptor A1 [K04265]
gabrb2b (100703715): gamma-aminobutyric acid receptor subunit beta [K05181]
asip2b (100703851): agouti-signaling protein 2b precursor [K05231]
gnb1b (100703896): guanine nucleotide-binding protein G(I)/G(S)/G(T) subunit beta-1 [K04536]
adcy9b (100703903): adenylate cyclase type 9 [K08049; EC 4.6.1.1]
chrnb2 (100704175): neuronal acetylcholine receptor subunit beta-2 isoform X2 [K04813]
slc1a7a (100704279): excitatory amino acid transporter 5 [K05618]
slc17a6b (100704341): vesicular glutamate transporter 2.1 [K12302]
gabrg3 (100704362): gamma-aminobutyric acid receptor subunit gamma-3 isoform X1 [K05186]
adcy6a (100704485): LOW QUALITY PROTEIN: adenylate cyclase type 6 [K08046; EC 4.6.1.1]
drd4-rs (100704531): dopamine receptor D4 [K04147]
adora2ab (100704683): adenosine receptor A2a [K04266]
100704734: glutamate receptor, ionotropic kainate 5 [K05205]
htr1ab (100704763): 5-hydroxytryptamine receptor 1 [K04153]
pomc (100704837): pro-opiomelanocortin [K05228]
100704862: sodium- and chloride-dependent GABA transporter 2 [K05045]
slc6a5 (100704911): sodium- and chloride-dependent glycine transporter 2 [K05038]
adcy3b (100704945): adenylate cyclase 3 [K08043; EC 4.6.1.1]
grm7 (100705106): LOW QUALITY PROTEIN: metabotropic glutamate receptor 7 [K04609]
htr1aa (100705226): 5-hydroxytryptamine receptor 1A [K04153]
grin2ca (100705403): glutamate receptor ionotropic, NMDA 2C [K05211]
gabrp (100705418): gamma-aminobutyric acid receptor subunit pi [K05189]
100705513: nicotinic acetylcholine receptor alpha-7 [K04809]
gabrd (100705532): gamma-aminobutyric acid receptor subunit delta [K05184]
gria1a (100705590): glutamate receptor 1 isoform X1 [K05197]
p2ry4 (100705754): P2Y purinoceptor 4 [K04271]
slc6a22.2 (100705767): sodium- and chloride-dependent GABA transporter 2 isoform X1 [K05046]
100705788: adenosine receptor A1 [K04265]
100705805: adenylate cyclase type 8 [K08048; EC 4.6.1.1]
100705829: adrenergic receptor alpha-1A [K04135]
100705871: glutamate receptor, ionotropic kainate 1 [K05201]
htr7c (100705941): 5-hydroxytryptamine receptor 7 [K04163]
100705974: dopamine receptor D5 [K05840]
gria4a (100706002): glutamate receptor 4 [K05200]
100706029: sodium- and chloride-dependent GABA transporter 2 isoform X2 [K05046]
si:dkey-206f10.1 (100706035): adenylate cyclase type 8 [K08048; EC 4.6.1.1]
grm3 (100706095): metabotropic glutamate receptor 3 [K04606]
gnai1 (100706147): guanine nucleotide-binding protein G(i) subunit alpha-1 [K04630]
100706405: guanine nucleotide-binding protein G(q) subunit alpha [K04634]
100706434: adenylate cyclase type 1 isoform X2 [K08041; EC 4.6.1.1]
htr5ab (100706448): 5-hydroxytryptamine receptor 5A [K04161]
adrb2a (100706475): adrenergic receptor beta-2 [K04142]
plcb3 (100706492): 1-phosphatidylinositol 4,5-bisphosphate phosphodiesterase beta-3 isoform X4 [K05858; EC 3.1.4.11]
100706564: pro-opiomelanocortin [K05228]
plcb4b (100706628): 1-phosphatidylinositol 4,5-bisphosphate phosphodiesterase beta-4 isoform X1 [K05858; EC 3.1.4.11]
penk (100706693): proenkephalin-A [K18832]
100706726: P2X purinoceptor 5 [K05219]
slc6a3 (100706735): sodium-dependent dopamine transporter [K05036]
adcy2b (100706736): adenylate cyclase type 2 isoform X1 [K08042; EC 4.6.1.1]
plcb2 (100706825): 1-phosphatidylinositol 4,5-bisphosphate phosphodiesterase beta-2 isoform X1 [K05858; EC 3.1.4.11]
gng3 (100706838): guanine nucleotide-binding protein G(I)/G(S)/G(O) subunit gamma-3 [K04540]
chrna3 (100706970): nicotinic acetylcholine receptor alpha-3 [K04805]
ogfr (100706979): opioid growth factor receptor [K27951]
gnai2b (100707363): guanine nucleotide-binding protein G(i) subunit alpha-2 [K04630]
gng8 (100707451): guanine nucleotide-binding protein G(I)/G(S)/G(O) subunit gamma-8 [K04544]
gnao1b (100707702): guanine nucleotide-binding protein G(o) subunit alpha [K04534]
gng7 (100707705): guanine nucleotide-binding protein G(I)/G(S)/G(O) subunit gamma-7 [K04543]
p2rx5 (100707753): P2X purinoceptor 5 [K05219]
slc1a2b (100707787): excitatory amino acid transporter 2 isoform X1 [K05613]
adcy2a (100707801): adenylate cyclase type 2 isoform X4 [K08042; EC 4.6.1.1]
100707806: sodium- and chloride-dependent GABA transporter 2 isoform X1 [K05046]
htr2cl1 (100707925): 5-hydroxytryptamine receptor 2 [K04157]
100708032: excitatory amino acid transporter 3-like [K05612]
100708037: gamma-aminobutyric acid receptor subunit rho [K05190]
slc6a1l (100708075): sodium- and chloride-dependent GABA transporter 1 [K05034]
drd1a (100708081): dopamine receptor D1 [K04144]
slc6a4b (100708101): sodium-dependent serotonin transporter [K05037]
adcy8 (100708106): adenylate cyclase type 8 isoform X1 [K08048; EC 4.6.1.1]
glrbb (100708153): LOW QUALITY PROTEIN: glycine receptor subunit beta [K05196]
drd2l (100708184): dopamine receptor D2 [K04145]
htr1d (100708195): 5-hydroxytryptamine receptor 1 [K04153]
gng13b (100708260): guanine nucleotide-binding protein G(I)/G(S)/G(O) subunit gamma-13 [K04547]
htr7 (100708290): 5-hydroxytryptamine receptor 7 [K04163]
adra2db (100708556): adrenergic receptor alpha-2C [K04140]
grm2b (100708712): metabotropic glutamate receptor 2 [K04605]
gabrr3a (100708799): gamma-aminobutyric acid receptor subunit rho [K05190]
100708840: pro-opiomelanocortin [K05228]
hrh3 (100708843): histamine H3 receptor [K04151]
adra1aa (100708890): adrenergic receptor alpha-1A [K04135]
100708927: excitatory amino acid transporter 1 isoform X2 [K05614]
slc6a4a (100708943): sodium-dependent serotonin transporter [K05037]
gna11b (100709052): guanine nucleotide-binding protein G(q) subunit alpha isoform X2 [K04635]
gngt2b (100709091): guanine nucleotide-binding protein G(I)/G(S)/G(O) subunit gamma-T2 [K04549]
grin2bb (100709169): glutamate receptor ionotropic, NMDA 2B [K05210]
grin2da (100709194): glutamate receptor ionotropic, NMDA 2D [K05212]
100709486: P2X purinoceptor 5 [K05219]
100709518: excitatory amino acid transporter 3 isoform X1 [K05612]
100709573: 5-hydroxytryptamine receptor 3 [K04819]
100709658: guanine nucleotide-binding protein G(olf) subunit alpha [K04633]
htr1b (100709703): 5-hydroxytryptamine receptor 1B [K04153]
100709845: 5-hydroxytryptamine receptor 3 [K04819]
slc5a7a (100709972): LOW QUALITY PROTEIN: high-affinity choline transporter 1 [K14387]
adcy3a (100710007): adenylate cyclase type 3 isoform X1 [K08043; EC 4.6.1.1]
100710012: P2Y purinoceptor 1 [K04270]
100710051: vesicular inhibitory amino acid transporter [K15015]
100710082: guanine nucleotide-binding protein G(s) subunit alpha isoform X5 [K04632]
100710112: 5-hydroxytryptamine receptor 3 [K04819]
slc6a1a (100710201): sodium- and chloride-dependent GABA transporter 1 [K05034]
pnocb (100710216): proenkephalin-A [K25696]
adcy9a (100710254): adenylate cyclase type 9 isoform X1 [K08049; EC 4.6.1.1]
100710277: P2Y purinoceptor 1 [K04270]
100710318: P2Y purinoceptor 1 [K04270]
100710383: guanine nucleotide-binding protein G(q) subunit alpha isoform X1 [K04635]
gabra6a (100710435): gamma-aminobutyric acid receptor subunit alpha [K05175]
slc6a13 (100710487): sodium- and chloride-dependent GABA transporter 2 isoform X2 [K05046]
100710537: P2Y purinoceptor 1 [K04270]
p2rx1 (100710626): P2X purinoceptor 1 isoform X1 [K05215]
gng5 (100710691): guanine nucleotide-binding protein G(I)/G(S)/G(O) subunit gamma-5 [K04542]
gabrb2a (100710701): gamma-aminobutyric acid receptor subunit beta-2 isoform X1 [K05181]
gnal (100710773): guanine nucleotide-binding protein G(olf) subunit alpha isoform X1 [K04633]
100710807: P2Y purinoceptor 1 [K04270]
adrb1 (100710833): beta-1 adrenergic receptor [K04141]
prkcbb (100710878): protein kinase C beta type isoform X2 [K19662; EC 2.7.11.13]
gngt1 (100711075): guanine nucleotide-binding protein G(T) subunit gamma-T1 [K04548]
100711263: kappa-type opioid receptor [K04214]
slc1a1 (100711441): excitatory amino acid transporter 3 [K05612]
drd5a (100711458): D(1B) dopamine receptor [K05840]
grm8a (100711588): metabotropic glutamate receptor 8 isoform X1 [K04610]
100711747: adrenergic receptor beta-2 [K04142]
p2rx2 (100711766): P2X purinoceptor 2 [K05216]
prkacba (100711771): cAMP-dependent protein kinase catalytic subunit beta isoform X3 [K04345; EC 2.7.11.11]
slc1a9 (100711823): excitatory amino acid transporter 2 isoform X1 [K05613]
100711863: guanine nucleotide-binding protein G(I)/G(S)/G(O) subunit gamma-7 [K04347]
adra1d (100711872): alpha-1D adrenergic receptor [K04137]
oprk1 (100712161): kappa-type opioid receptor [K04214]
si:dkey-247m21.3 (100712188): 5-hydroxytryptamine receptor 4 [K04160]
gabra1 (100712199): gamma-aminobutyric acid receptor subunit alpha [K05175]
grin3bb (100712216): glutamate receptor ionotropic, NMDA 3B isoform X1 [K05214]
100712311: adrenergic receptor alpha-2C [K04140]
oprm1 (100712332): mu-type opioid receptor [K04215]
hrh2a (100712364): histamine receptor H2 [K04150]
gnas (100712365): guanine nucleotide-binding protein G(s) subunit alpha isoform X1 [K04632]
gabrg2 (100712467): gamma-aminobutyric acid receptor subunit gamma-2 isoform X2 [K05186]
100712525: histamine receptor H3 [K04151]
htr6 (100712559): 5-hydroxytryptamine receptor 6 isoform X1 [K04162]
102076535: P2Y purinoceptor 14 [K04299]
102076579: P2Y purinoceptor 14 [K04299]
102076659: P2Y purinoceptor 14 [K04299]
102076962: 5-hydroxytryptamine receptor 3 [K04819]
slc18a3a (102077656): probable vesicular acetylcholine transporter-A [K14636]
102078059: 5-hydroxytryptamine receptor 3 [K04819]
adra2a (102078120): alpha-2A adrenergic receptor [K04138]
102078222: adenosine receptor A3 [K04268]
slc18a3b (102078543): probable vesicular acetylcholine transporter-B [K14636]
102078911: P2Y purinoceptor 14 [K04299]
102079012: P2Y purinoceptor 14 [K04299]
102079319: P2Y purinoceptor 14 [K04299]
drd4a (102079696): dopamine receptor D4 [K04147]
102079892: P2Y purinoceptor 4 [K04271]
102080041: P2Y purinoceptor 14 [K04299]
102080206: P2Y purinoceptor 14 [K04299]
102080309: P2Y purinoceptor 14 [K04299]
102080330: P2Y purinoceptor 14 [K04299]
102080503: P2Y purinoceptor 14 [K04299]
102080527: cAMP-regulated D2 protein isoform X1 [K01049; EC 3.1.1.7]
102080595: P2Y purinoceptor 14 [K04299]
102080687: P2Y purinoceptor 14 [K04299]
102080867: P2Y purinoceptor 14 [K04299]
102080921: gamma-aminobutyric acid type B receptor [K04615]
102080969: P2Y purinoceptor 14 [K04299]
102081136: P2Y purinoceptor 14 [K04299]
tac3a (102082036): tachykinin-3a precursor [K05240]
htr2b (102082854): 5-hydroxytryptamine receptor 2B isoform X1 [K04157]
slc17a8 (106096419): vesicular glutamate transporter 3 isoform X1 [K12302]
106096432: sodium- and chloride-dependent GABA transporter 2 isoform X1 [K05045]
adra1b (106096482): alpha-1B adrenergic receptor [K04136]
106097128: P2Y purinoceptor 14 [K04299]
106097434: P2Y purinoceptor 14 [K04299]
106097717: 5-hydroxytryptamine receptor 3 [K04819]
106097765: P2Y purinoceptor 1 [K04270]
grm5b (106097981): metabotropic glutamate receptor 5 isoform X1 [K04604]
106098040: opioid growth factor receptor [K27951]
109194374: P2X purinoceptor 5 [K05219]
109194741: 5-hydroxytryptamine receptor 3 [K04819]
109194823: 5-hydroxytryptamine receptor 3 [K04819]
109194860: 5-hydroxytryptamine receptor 3 [K04819]
109196255: P2Y purinoceptor 1 [K04270]
109196862: P2Y purinoceptor 14 [K04299]
109196873: P2Y purinoceptor 14 [K04299]
109199707: P2Y purinoceptor 14 [K04299]
109200173: P2Y purinoceptor 14 [K04299]
109201767: 5-hydroxytryptamine receptor 3 [K04819]
adra1ab (109202831): adrenergic receptor alpha-1A [K04135]
109203134: 5-hydroxytryptamine receptor 3 [K04819]
109204139: gamma-aminobutyric acid type B receptor [K04615]
112842169: P2Y purinoceptor 4 [K04271]
si:dkey-78k11.9 (112843310): P2Y purinoceptor 1 [K04270]
112846535: P2Y purinoceptor 14 [K04299]
112846544: P2Y purinoceptor 14 [K04299]
112847337: P2Y purinoceptor 1 [K04270]
112847366: dopamine receptor D2 [K04145]

[Compounds on the reference map, across all species]
ATP; ADP; UDP; L-Glutamate; UDP-glucose; Glycine; UTP; Calcium cation; Choline; Diacylglycerol; Adenosine; 4-Aminobutanoate; Histamine; L-Noradrenaline; 3',5'-Cyclic AMP; Cl-; Serotonin; L-Adrenaline; Sodium cation; Acetylcholine; beta-Endorphin; alpha-Melanotropin; Dopamine; MET-enkephalin; Nocistatin; alpha-Neoendorphin; beta-Neoendorphin; Leu-enkephalin; Nociceptin; Substance P; Neuropeptide K; Neuropeptide gamma; Neurokinin A; Neurokinin B; Endokinin A/B; Endokinin C; Endokinin D; Agouti related protein (87-132); beta-Melanotropin; gamma-Melanotropin

This pathway is Neuroactive ligand signaling - Oreochromis niloticus (Nile tilapia).
KEGG pathway onl04082
Class: Environmental Information Processing > Signaling molecules and interaction

Neuroactive ligand signaling is a process where receptors and ligands on the cell membrane initiate intracellular signaling pathways. It plays a crucial role in the development of various brain disorders.

[Related pathways]
Neuroactive ligand-receptor interaction
